# Arginine biosynthesis - Aneurinibacillus sp. XH2
KEGG pathway anx00220
Organism: Aneurinibacillus sp. XH2 (Prokaryotes > Bacteria > Bacilli > Aneurinibacillus)
The steps and any description are KEGG's general ones. This genome's genes are matched to them by orthology.
Class: Metabolism > Amino acid metabolism

Ornithine biosynthesis, glutamate => ornithine (module M00028, complete in this genome)
1) L-Glutamate => N-Acetyl-L-glutamate. Acetyl-CoA + L-Glutamate <=> CoA + N-Acetyl-L-glutamate (R00259, EC 2.3.1.1). Catalysed by amino-acid N-acetyltransferase: ACH33_13410.
2) N-Acetyl-L-glutamate => N-Acetyl-L-glutamate 5-phosphate. ATP + N-Acetyl-L-glutamate <=> ADP + N-Acetyl-L-glutamate 5-phosphate (R02649, EC 2.7.2.8). Catalysed by acetylglutamate kinase: ACH33_02130.
3) N-Acetyl-L-glutamate 5-phosphate => N-Acetyl-L-glutamate 5-semialdehyde. N-Acetyl-L-glutamate 5-semialdehyde + Orthophosphate + NADP+ <=> N-Acetyl-L-glutamate 5-phosphate + NADPH + H+ (R03443, EC 1.2.1.38). Catalysed by N-acetyl-gamma-glutamyl-phosphate reductase: ACH33_02125.
4) N-Acetyl-L-glutamate 5-semialdehyde => N-Acetylornithine. N-Acetylornithine + 2-Oxoglutarate <=> N-Acetyl-L-glutamate 5-semialdehyde + L-Glutamate (R02283, EC 2.6.1.11). Catalysed by acetylornithine/N-succinyldiaminopimelate aminotransferase: ACH33_02135.
5) N-Acetylornithine => L-Ornithine. N-Acetylornithine + H2O <=> Acetate + L-Ornithine (R00669, EC 3.5.1.16). Catalysed by acetylornithine deacetylase: ACH33_16650.

Arginine biosynthesis, ornithine => arginine (module M00844, complete in this genome)
1) Carbamoyl phosphate + L-Ornithine => L-Citrulline. Carbamoyl phosphate + L-Ornithine <=> Orthophosphate + L-Citrulline (R01398, EC 2.1.3.3). Catalysed by ornithine carbamoyltransferase: ACH33_02150.
2) L-Citrulline + L-Aspartate => N-(L-Arginino)succinate. ATP + L-Citrulline + L-Aspartate <=> AMP + Diphosphate + N-(L-Arginino)succinate (R01954, EC 6.3.4.5). Catalysed by argininosuccinate synthase: ACH33_02170.
3) N-(L-Arginino)succinate => L-Arginine + Fumarate. N-(L-Arginino)succinate <=> Fumarate + L-Arginine (R01086, EC 4.3.2.1). Catalysed by argininosuccinate lyase: ACH33_02175.

Ornithine-ammonia cycle (module M00978, partly present)
1) Ammonia => L-Glutamine. ATP + L-Glutamate + Ammonia <=> ADP + Orthophosphate + L-Glutamine (R00253, EC 6.3.1.2). Catalysed by glutamine synthetase: ACH33_09135.
2) L-Glutamine => Carbamoyl phosphate. 2 ATP + L-Glutamine + HCO3- + H2O <=> 2 ADP + Orthophosphate + L-Glutamate + Carbamoyl phosphate (R00575, EC 6.3.5.5). Catalysed by carbamoyl-phosphate synthase large subunit: ACH33_02145, ACH33_06860; carbamoyl-phosphate synthase small subunit: ACH33_02140, ACH33_06855.
3) Carbamoyl phosphate => L-Citrulline. Reaction R01398 (ACH33_02150), as in step 1 of module M00844.
4) L-Citrulline => N-(L-Arginino)succinate. Reaction R01954 (ACH33_02170), as in step 2 of module M00844.
5) N-(L-Arginino)succinate => L-Arginine. Reaction R01086 (ACH33_02175), as in step 3 of module M00844.
6) L-Arginine => CO2 + Ammonia. Reaction R13308. No gene is listed for this step.

Further reactions
N-Acetyl-L-citrulline => L-Citrulline. N-Acetyl-L-citrulline + H2O <=> Acetate + L-Citrulline (R09107, EC 3.5.1.16). Catalysed by acetylornithine deacetylase: ACH33_16650.
L-Arginine => L-Ornithine + Urea. L-Arginine + H2O <=> L-Ornithine + Urea (R00551, EC 3.5.3.1). Catalysed by arginase: ACH33_17365.
L-Glutamate <=> Ammonia. L-Glutamate + NAD+ + H2O <=> 2-Oxoglutarate + Ammonia + NADH + H+ (R00243, EC 1.4.1.2). Catalysed by glutamate dehydrogenase: ACH33_12530, ACH33_00635.
L-Glutamine => Ammonia. L-Glutamine + H2O <=> L-Glutamate + Ammonia (R00256, EC 3.5.1.2, 6.3.5.5). Catalysed by glutaminase: ACH33_08490; carbamoyl-phosphate synthase large subunit: ACH33_02145, ACH33_06860; carbamoyl-phosphate synthase small subunit: ACH33_02140, ACH33_06855; phosphoribosylformylglycinamidine synthase subunit PurQ / glutaminase: ACH33_16305.
Urea <=> Urea-1-carboxylate. ATP + Urea + HCO3- <=> ADP + Orthophosphate + Urea-1-carboxylate (R00774, EC 6.3.4.6). Catalysed by urea/guanidine carboxylase: ACH33_08785, ACH33_08815.
2-Oxoglutarate => L-Glutamate. L-Aspartate + 2-Oxoglutarate <=> Oxaloacetate + L-Glutamate (R00355, EC 2.6.1.1). Catalysed by aspartate aminotransferase: ACH33_12135.

Modules complete in this genome
Ornithine biosynthesis, glutamate => ornithine (M00028)
Arginine biosynthesis, ornithine => arginine (M00844)
